MapMan bin: Chromatin organisation > histone chaperone activities > FACT histone chaperone complex
Species: Eucalyptus grandis
Database: MapMan bin assignment (PLAZA 5.0)
Identifier: 12.2.2
Parent bin: Chromatin organisation > histone chaperone activities
Child terms with annotated genes: Chromatin organisation > histone chaperone activities > FACT histone chaperone complex > component SPT16 (1); Chromatin organisation > histone chaperone activities > FACT histone chaperone complex > component SSRP (1)

Chromatin organisation > histone chaperone activities > FACT histone chaperone complex > component SPT16 (1):
LOC104422177

Chromatin organisation > histone chaperone activities > FACT histone chaperone complex > component SSRP (1):
LOC104419348
